One subsystem of EMBL GEMs Gloeobacter violaceus PCC 7421, a genome-scale metabolic model of Gloeobacter violaceus PCC 7421: 9 reactions and 16 genes.
The model file names no subsystems; reactions are grouped by the subsystem or pathway that their identifiers have in BiGG, VMH, KEGG or MetaCyc, so a group may be only a fragment of its pathway.

1. Cytochrome oxidase bd (plastocianine-8  2 protons) (periplasm)
   0.5 O2 + Plastoquinol => H2O + Plastoquinone  (periplasm)
   Genes: NP_924142.1 and NP_924143.1

2. Glucose dehydrogenase (ubiquinone-8 as acceptor) (periplasm)
   Ubiquinone-8 [cytosol] + D-Glucose [periplasm] + H2O [periplasm] => Ubiquinol-8 [cytosol] + D-Gluconate [periplasm] + H+ [periplasm]
   Genes: NP_925207.1

3. NADH dehydrogenase (ubiquinone-8 )
   H+ + Nicotinamide adenine dinucleotide - reduced + Ubiquinone-8 => Nicotinamide adenine dinucleotide + Ubiquinol-8  (cytosol)
   Genes: NP_924117.1 or NP_926066.1

4. NADPH Quinone Reductase (Ubiquinone-8)
   H+ + Nicotinamide adenine dinucleotide phosphate - reduced + Ubiquinone-8 => Nicotinamide adenine dinucleotide phosphate + Ubiquinol-8  (cytosol)
   Genes: NP_925805.1

5. Succinate dehydrogenase (irreversible)
   Ubiquinone-8 + Succinate => Fumarate + Ubiquinol-8  (cytosol)
   Genes: NP_925890.1 and NP_925934.1

6. Thioredoxin reductase (NADPH), EC 1.8.1.9
   H+ + Nicotinamide adenine dinucleotide phosphate - reduced + Oxidized thioredoxin => Nicotinamide adenine dinucleotide phosphate + Reduced thioredoxin  (cytosol)
   Genes: NP_923426.1 or NP_923665.1 or NP_925625.1 or NP_925880.1 or NP_926334.1

7. Thiosulfate Dehydrogenase ubiquinone 8  periplasm
   Ubiquinol-8 [cytosol] + 2 H+ [periplasm] + Thiosulfate [periplasm] => 2 H+ [cytosol] + Ubiquinone-8 [cytosol] + Hydrogen sulfide [periplasm] + Sulfite [periplasm]

8. Cytochrome b6/f complex periplasm
   2 H+ [cytosol] + Plastoquinol [periplasm] + 2 Ferricytochrome c6 [periplasm] => 4 H+ [periplasm] + Plastoquinone [periplasm] + 2 Ferrocytochrome c6 [periplasm]

9. Cytochrome c oxidase, synechocystis (2 protons)
   4 H+ [cytosol] + 0.5 O2 [periplasm] + 2 Ferrocytochrome c6 [periplasm] => 2 H+ [periplasm] + H2O [periplasm] + 2 Ferricytochrome c6 [periplasm]
   Genes: NP_923685.1 and NP_923686.1 and NP_925108.1

Genes: NP_923685.1, NP_923686.1, NP_925108.1, NP_924142.1, NP_924143.1, NP_925207.1, NP_924117.1, NP_926066.1, NP_925805.1, NP_925890.1, NP_925934.1, NP_923426.1, NP_923665.1, NP_925625.1, NP_925880.1, NP_926334.1

Subsystem: Oxidative Phosphorylation